# Sulfur relay system - Aquipseudomonas campi
KEGG pathway pcam04122
Organism: Aquipseudomonas campi (Prokaryotes > Bacteria > other Gammaproteobacteria > Aquipseudomonas)
Projected from a reference pathway through KEGG orthologs, so not all of it need apply to this organism.
Class: Genetic Information Processing > Folding, sorting and degradation

[Interactions and regulation (reference wiring, genes placed by orthology)]
- HNE05_13635 [iscS] activates HNE05_15265 [TST]/HNE05_04770 [TST].
- HNE05_13635 [iscS] activates tusA/HNE05_11805 [tusA].
- tusA/HNE05_11805 [tusA] activates tusD.
- tusD activates tusC and HNE05_08725 [tusE].
- HNE05_08725 [tusE] activates mnmA by binding.
- HNE05_02865 [moaD] binds HNE05_02610 [moeB].
- HNE05_02865 [moaD] activates moaE.
- HNE05_13635 [iscS] activates HNE05_02610 [moeB].
- dsrH activates tusC.
- HNE05_13635 [iscS] activates thiI.

[Genes]
- HNE05_13635: IscS subfamily cysteine desulfurase [K04487; EC 2.8.1.7]
- HNE05_15265: sulfurtransferase [K01011; EC 2.8.1.1, 2.8.1.2]
- HNE05_04770: sulfurtransferase [K01011; EC 2.8.1.1, 2.8.1.2]
- tusA (HNE05_07145): sulfurtransferase TusA [K04085; EC 2.8.1.-]
- HNE05_11805: sulfurtransferase TusA family protein [K04085; EC 2.8.1.-]
- dsrH (HNE05_08720): sulfurtransferase complex subunit TusB [K07237]
- tusC (HNE05_08715): sulfurtransferase complex subunit TusC [K07236]
- tusD (HNE05_08710): sulfurtransferase complex subunit TusD [K07235; EC 2.8.1.-]
- HNE05_08725: TusE/DsrC/DsvC family sulfur relay protein [K11179; EC 2.8.1.-]
- mnmA (HNE05_08810): tRNA 2-thiouridine(34) synthase MnmA [K00566; EC 2.8.1.13]
- moaE (HNE05_02870): molybdopterin synthase catalytic subunit MoaE [K03635; EC 2.8.1.12]
- HNE05_05865: radical SAM protein [K03639; EC 4.1.99.22]
- HNE05_02865: MoaD/ThiS family protein [K03636]
- HNE05_02610: molybdopterin-synthase adenylyltransferase MoeB [K21029; EC 2.7.7.80]
- moaC (HNE05_02860): cyclic pyranopterin monophosphate synthase MoaC [K03637; EC 4.6.1.17]
- moaB (HNE05_05460): molybdenum cofactor biosynthesis protein B [K03638; EC 2.7.7.75]
- thiI (HNE05_19895): tRNA 4-thiouridine(8) synthase ThiI [K03151; EC 2.8.1.4]
- thiS (HNE05_19380): sulfur carrier protein ThiS [K03154]
